# DNA metabolic assembly
Organism: Homo sapiens
Complex Portal accession: CPX-26298

Components:
PARP1 (Poly [ADP-ribose] polymerase 1, UniProt P09874)
XRCC6 (DNA repair protein Ku70, UniProt P12956)
NASP (Nuclear autoantigenic sperm protein, UniProt P49321)
RPS18 (Small ribosomal subunit protein uS13, UniProt P62269)
SHPRH (E3 ubiquitin-protein ligase SHPRH, UniProt Q149N8)
GON4L (GON-4-like protein, UniProt Q3T8J9)
RPL7L1 (Ribosomal protein uL30-like, UniProt Q6DKI1)
MMS22L (Protein MMS22-like, UniProt Q6ZRQ5)
EHMT2 (Histone-lysine N-methyltransferase EHMT2, UniProt Q96KQ7)
TIPIN (TIMELESS-interacting protein, UniProt Q9BVW5)
BCL11A (BCL11 transcription factor A, UniProt Q9H165)
DAXX (Death domain-associated protein 6, UniProt Q9UER7)
SS18L2 (SS18-like protein 2, UniProt Q9UHA2)

Evidence: machine learning method evidence used in automatic assertion (ECO:0008004)
References: PMID 34819669